L-methionine biosynthesis via de novo pathway in Microbacterium immunditiarum

Class: Amino-acid biosynthesis. Proteins placed by automatic annotation (unreviewed entries).

Sub-pathway: L-homoserine from L-aspartate
Step 1 of 3: aspartate kinase (EC 2.7.2.4). Genes: BJ991_001511 (A0A7Y9GN00)
  L-aspartate + ATP = 4-phospho-L-aspartate + ADP [RHEA:23776]
Step 2 of 3: aspartate-semialdehyde dehydrogenase (EC 1.2.1.11). Genes: asd (BJ991_001512, A0A7Y9GN48)
  L-aspartate 4-semialdehyde + phosphate + NADP(+) = 4-phospho-L-aspartate + NADPH + H(+) [RHEA:24284]
Step 3 of 3: homoserine dehydrogenase (EC 1.1.1.3). Genes: BJ991_002926 (A0A7Y9GQN8)
  L-homoserine + NAD(+) = L-aspartate 4-semialdehyde + NADH + H(+) [RHEA:15757]
  L-homoserine + NADP(+) = L-aspartate 4-semialdehyde + NADPH + H(+) [RHEA:15761]

Sub-pathway: O-acetyl-L-homoserine from L-homoserine
Step 1 of 1: homoserine O-acetyltransferase (EC 2.3.1.31). Genes: metXA (BJ991_002976, A0A7Y9KM58)
  L-homoserine + acetyl-CoA = O-acetyl-L-homoserine + CoA [RHEA:13701]

Not placed at a step:
Other members. Genes: BJ991_002789 (A0A7Y9GQI5)
